Lipid metabolism > fatty acid biosynthesis > citrate shuttle > ATP-dependent citrate lyase heterodimer > alpha chain
Triticum turgidum, MapMan bin assignment (PLAZA 5.0)

Identifier: 5.1.1.2.1
Parent bin: Lipid metabolism > fatty acid biosynthesis > citrate shuttle > ATP-dependent citrate lyase heterodimer

Genes assigned to this bin (4):
TRITD4Av1G136210 TRITD4Bv1G063550 TRITD5Av1G044540 TRITD5Bv1G042010
